A KEGG organism pathway
Organism: Sphingomonas sanxanigenens (Prokaryotes > Bacteria > Alphaproteobacteria > Sphingomonas)
Projected from a reference pathway through KEGG orthologs, so not all of it need apply to this organism.

Reaction sequence 1
Step 1: Acetyl-CoA + Oxaloacetate <=> Citrate. Citrate + CoA <=> Acetyl-CoA + H2O + Oxaloacetate (R00351, EC 2.3.3.1). Catalysed by citrate synthase: gltA (NX02_24250).
Step 2: Citrate <=> Isocitrate. Citrate <=> cis-Aconitate + H2O (R01325, EC 4.2.1.3). Catalysed by aconitate hydratase 2 / 2-methylisocitrate dehydratase: NX02_03470; aconitate hydratase A / 2-methylisocitrate dehydratase: NX02_20195. Then: Isocitrate <=> cis-Aconitate + H2O (R01900, EC 4.2.1.3). Catalysed by aconitate hydratase 2 / 2-methylisocitrate dehydratase: NX02_03470; aconitate hydratase A / 2-methylisocitrate dehydratase: NX02_20195. Alternatively: Citrate <=> Isocitrate (R01324, EC 4.2.1.3). Catalysed by aconitate hydratase 2 / 2-methylisocitrate dehydratase: NX02_03470; aconitate hydratase A / 2-methylisocitrate dehydratase: NX02_20195.
Step 3: Isocitrate => 2-Oxoglutarate. Isocitrate + NADP+ <=> Oxalosuccinate + NADPH + H+ (R01899, EC 1.1.1.42). Catalysed by isocitrate dehydrogenase: NX02_14395. Then: Oxalosuccinate <=> 2-Oxoglutarate + CO2 (R00268, EC 1.1.1.42). Catalysed by isocitrate dehydrogenase: NX02_14395. Alternatively: Isocitrate + NADP+ <=> 2-Oxoglutarate + CO2 + NADPH + H+ (R00267, EC 1.1.1.42). Catalysed by isocitrate dehydrogenase: NX02_14395.
Step 4: 2-Oxoglutarate + Enzyme N6-(lipoyl)lysine => [Dihydrolipoyllysine-residue succinyltransferase] S-succinyldihydrolipoyllysine. 2-Oxoglutarate + Thiamin diphosphate <=> 3-Carboxy-1-hydroxypropyl-ThPP + CO2 (R00621, EC 1.2.4.2). Catalysed by 2-oxoglutarate dehydrogenase E1 component: sucA (NX02_16530). Then: 3-Carboxy-1-hydroxypropyl-ThPP + Enzyme N6-(lipoyl)lysine <=> [Dihydrolipoyllysine-residue succinyltransferase] S-succinyldihydrolipoyllysine + Thiamin diphosphate (R03316, EC 1.2.4.2). Catalysed by 2-oxoglutarate dehydrogenase E1 component: sucA. Alternatively: 2-Oxoglutarate + Enzyme N6-(lipoyl)lysine <=> [Dihydrolipoyllysine-residue succinyltransferase] S-succinyldihydrolipoyllysine + CO2 (R01700, EC 1.2.4.2). Catalysed by 2-oxoglutarate dehydrogenase E1 component: sucA.
Step 5: [Dihydrolipoyllysine-residue succinyltransferase] S-succinyldihydrolipoyllysine <=> Succinyl-CoA + Enzyme N6-(dihydrolipoyl)lysine. Succinyl-CoA + Enzyme N6-(dihydrolipoyl)lysine <=> CoA + [Dihydrolipoyllysine-residue succinyltransferase] S-succinyldihydrolipoyllysine (R02570, EC 2.3.1.61). Catalysed by 2-oxoglutarate dehydrogenase E2 component (dihydrolipoamide succinyltransferase): NX02_16525.
Step 6: Enzyme N6-(dihydrolipoyl)lysine <=> Enzyme N6-(lipoyl)lysine. Enzyme N6-(dihydrolipoyl)lysine + NAD+ <=> Enzyme N6-(lipoyl)lysine + NADH + H+ (R07618, EC 1.8.1.4). Catalysed by dihydrolipoyl dehydrogenase: NX02_16520, NX02_20520.
Step 7: Succinyl-CoA <=> Succinate. ATP + Succinate + CoA <=> ADP + Orthophosphate + Succinyl-CoA (R00405, EC 6.2.1.5). Catalysed by succinyl-CoA synthetase alpha subunit: NX02_16535; succinyl-CoA synthetase beta subunit: sucC (NX02_21740). Alternatively: Succinyl-CoA + Acetate <=> Acetyl-CoA + Succinate (R10343, EC 2.8.3.18). Catalysed by succinyl-CoA:acetate CoA-transferase: NX02_01830, NX02_09430, NX02_11570.
Step 8: Succinate <=> Fumarate. Quinone + Succinate <=> Hydroquinone + Fumarate (R02164, EC 1.3.5.1). Catalysed by succinate dehydrogenase flavoprotein subunit: NX02_23025; succinate dehydrogenase iron-sulfur subunit: sdhB (NX02_16575); succinate dehydrogenase cytochrome b subunit: NX02_23015; succinate dehydrogenase membrane anchor subunit: NX02_23020.
Step 9: Fumarate <=> (S)-Malate. (S)-Malate <=> Fumarate + H2O (R01082, EC 4.2.1.2). Catalysed by fumarate hydratase, class I: NX02_00860; fumarate hydratase, class II: fumC (NX02_23390).
Step 10: (S)-Malate <=> Oxaloacetate. (S)-Malate + NAD+ <=> Oxaloacetate + NADH + H+ (R00342, EC 1.1.1.37). Catalysed by malate dehydrogenase: NX02_16545.

Reaction sequence 2
Step 1: Pyruvate + Thiamin diphosphate => 2-(alpha-Hydroxyethyl)thiamine diphosphate. Pyruvate + Thiamin diphosphate <=> 2-(alpha-Hydroxyethyl)thiamine diphosphate + CO2 (R00014, EC 1.2.4.1). Catalysed by pyruvate dehydrogenase E1 component subunit alpha: NX02_15380; pyruvate dehydrogenase E1 component subunit beta: NX02_15375.
Step 2: 2-(alpha-Hydroxyethyl)thiamine diphosphate + Enzyme N6-(lipoyl)lysine <=> [Dihydrolipoyllysine-residue acetyltransferase] S-acetyldihydrolipoyllysine + Thiamin diphosphate (R03270, EC 1.2.4.1). Catalysed by pyruvate dehydrogenase E1 component subunit alpha: NX02_15380; pyruvate dehydrogenase E1 component subunit beta: NX02_15375.
Step 3: [Dihydrolipoyllysine-residue acetyltransferase] S-acetyldihydrolipoyllysine <=> Acetyl-CoA + Enzyme N6-(dihydrolipoyl)lysine. Acetyl-CoA + Enzyme N6-(dihydrolipoyl)lysine <=> CoA + [Dihydrolipoyllysine-residue acetyltransferase] S-acetyldihydrolipoyllysine (R02569, EC 2.3.1.12). Catalysed by pyruvate dehydrogenase E2 component (dihydrolipoyllysine-residue acetyltransferase): NX02_20525.
  Alternative to steps 1-3: Pyruvate => Acetyl-CoA. Pyruvate + CoA + NAD+ <=> Acetyl-CoA + CO2 + NADH + H+ (R00209, EC 1.2.1.104). Catalysed by pyruvate dehydrogenase E1 component subunit alpha: NX02_15380; pyruvate dehydrogenase E1 component subunit beta: NX02_15375; dihydrolipoyl dehydrogenase: NX02_16520, NX02_20520; pyruvate dehydrogenase E2 component (dihydrolipoyllysine-residue acetyltransferase): NX02_20525.
Step 4: Enzyme N6-(dihydrolipoyl)lysine <=> Enzyme N6-(lipoyl)lysine. Reaction R07618 (NX02_16520, NX02_20520), as in step 6 of reaction sequence 1.

Further reactions
  Oxaloacetate => Phosphoenolpyruvate. ATP + Oxaloacetate <=> ADP + Phosphoenolpyruvate + CO2 (R00341, EC 4.1.1.49). Catalysed by phosphoenolpyruvate carboxykinase (ATP): NX02_12430.
  Oxaloacetate => Phosphoenolpyruvate. GTP + Oxaloacetate <=> GDP + Phosphoenolpyruvate + CO2 (R00431, EC 4.1.1.32). Catalysed by phosphoenolpyruvate carboxykinase (GTP): NX02_07665.
  Oxaloacetate => Phosphoenolpyruvate. ITP + Oxaloacetate <=> IDP + Phosphoenolpyruvate + CO2 (R00726, EC 4.1.1.32). Catalysed by phosphoenolpyruvate carboxykinase (GTP): NX02_07665.

Name of this pathway: Citrate cycle (TCA cycle) - Sphingomonas sanxanigenens
KEGG pathway ssan00020
Class: Metabolism > Carbohydrate metabolism

Modules complete in this genome
  Citrate cycle, first carbon oxidation, oxaloacetate => 2-oxoglutarate (M00010)
  Citrate cycle, second carbon oxidation, 2-oxoglutarate => oxaloacetate (M00011)
  Gluconeogenesis, oxaloacetate => fructose-6P (M00003)
  Citrate cycle (TCA cycle, Krebs cycle) (M00009)
  Pyruvate oxidation, pyruvate => acetyl-CoA (M00307)
